Pathway: Circadian rhythm - Pongo pygmaeus (Bornean orangutan)
KEGG pathway ppyg04710
Organism: Pongo pygmaeus (Bornean orangutan) (Eukaryotes > Animals > Mammals > Primates)
Derived from the reference map by orthology, which does not show that the pathway is active here.
Class: Organismal Systems > Environmental adaptation

[Interactions and regulation (reference wiring, genes placed by orthology)]
  RORA/RORB/RORC is linked to NFIL3, BMAL1 and CRY2/CRY1 (relation type not given).
  CREB1 is linked to PER1/PER2/PER3 (relation type not given).
  NR1D1/NR1D2 is linked to NFIL3, BMAL1 and CRY2/CRY1 (relation type not given).
  NFIL3 is linked to RORA/RORB/RORC, NR1D1/NR1D2 and PER1/PER2/PER3 (relation type not given).
  BHLHE40/BHLHE41 is linked to BMAL1 (relation type not given).
  DBP is linked to RORA/RORB/RORC, NR1D1/NR1D2 and PER1/PER2/PER3 (relation type not given).
  The complex of CRY2/CRY1 + PER2 + CSNK1D/CSNK1E is linked to the complex of BMAL1 + CLOCK/NPAS2 (relation type not given).
  The complex of BMAL1 + CLOCK/NPAS2 is linked to CRY2/CRY1, PER1/PER2/PER3, BHLHE40/BHLHE41, DBP and NR1D1/NR1D2 (relation type not given).
  CSNK1D/CSNK1E is linked to PER1/PER2/PER3 (relation type not given).
  The complex of RBX1 group (RBX1, CUL1, SKP1, 129010232 [SKP1], 129041456 [SKP1], 129041457 [SKP1]) + BTRC/FBXW11 is linked to PER1/PER2/PER3 (relation type not given).
  The complex of RBX1 group + 129037208 [FBXL21] is linked to CRY2/CRY1 (relation type not given).
  129037208 [FBXL21] is linked to FBXL3 (relation type not given).
  The complex of RBX1 group + FBXL3 is linked to CRY2/CRY1 (relation type not given).
  PRKAA2 group (PRKAA2, PRKAA1, PRKAB1, PRKAB2, PRKAG1, PRKAG3, PRKAG2) is linked to CRY2/CRY1 (relation type not given).

[Genes]
  CLOCK (129034790): (RefSeq) circadian locomoter output cycles protein kaput isoform X1 [K02223; EC 2.3.1.48]
  CRY2 (129008334): cryptochrome [K02295]
  CRY1 (129010605): cryptochrome [K02295]
  BMAL1 (129007100): aryl hydrocarbon receptor nuclear translocator-like protein 1 [K02296]
  PER2 (129031454): (RefSeq) period circadian protein homolog 2 [K02633]
  129010232: S-phase kinase-associated protein 1 [K03094]
  SKP1 (129036889): S-phase kinase-associated protein 1 [K03094]
  129041456: S-phase kinase-associated protein 1 [K03094]
  129041457: S-phase kinase-associated protein 1 [K03094]
  CUL1 (129040907): cullin 1 [K03347]
  BTRC (129006459): F-box and WD-40 domain protein 1/11 [K03362]
  FBXW11 (129036950): F-box and WD-40 domain protein 1/11 [K03362]
  NR1D1 (129018285): nuclear receptor subfamily 1 group D member 1 [K03728]
  BHLHE40 (129033579): class B basic helix-loop-helix protein 2 [K03729]
  BHLHE41 (129009722): class B basic helix-loop-helix protein 3 [K03730]
  RBX1 (129023107): (RefSeq) E3 ubiquitin-protein ligase RBX1 isoform X1 [K03868; EC 2.3.2.32]
  CREB1 (129031993): cyclic AMP-responsive element-binding protein 1 [K05870]
  PRKAA2 (129011736): (RefSeq) 5'-AMP-activated protein kinase catalytic subunit alpha-2 isoform X1 [K07198; EC 2.7.11.31]
  PRKAA1 (129037473): (RefSeq) 5'-AMP-activated protein kinase catalytic subunit alpha-1 isoform X1 [K07198; EC 2.7.11.31]
  PRKAB1 (129009975): 5'-AMP-activated protein kinase, regulatory beta subunit [K07199]
  PRKAB2 (129028477): 5'-AMP-activated protein kinase, regulatory beta subunit [K07199]
  PRKAG1 (129009396): 5'-AMP-activated protein kinase, regulatory gamma subunit [K07200]
  PRKAG3 (129031814): 5'-AMP-activated protein kinase, regulatory gamma subunit [K07200]
  PRKAG2 (129039991): 5'-AMP-activated protein kinase, regulatory gamma subunit [K07200]
  NR1D2 (129034115): nuclear receptor subfamily 1 group D member 2 [K08531]
  RORA (129014104): RAR-related orphan receptor alpha [K08532]
  RORB (129044335): RAR-related orphan receptor beta [K08533]
  RORC (129030207): RAR-related orphan receptor gamma [K08534]
  CSNK1D (129017675): (RefSeq) casein kinase I isoform X1 [K08959; EC 2.7.11.1]
  CSNK1E (129023076): (RefSeq) casein kinase I isoform X2 [K08960; EC 2.7.11.1]
  NPAS2 (129028606): neuronal PAS domain-containing protein 2 [K09026]
  DBP (129019773): albumin D box-binding protein [K09056]
  NFIL3 (129044640): nuclear factor, interleukin 3 regulated [K09059]
  FBXL3 (129011441): F-box and leucine-rich repeat protein 3 [K10269]
  129037208: F-box and leucine-rich repeat protein 21 [K10287]
  PER1 (129016929): (RefSeq) period circadian protein homolog 1 isoform X1 [K21944]
  PER3 (129008693): (RefSeq) period circadian protein homolog 3 isoform X9 [K21945]
